superpathway of purine nucleotides de novo biosynthesis I

Organism: Manihot esculenta
Source: CassavaCyc table of unknown date (computationally predicted pathway/genome database)

Reaction steps:
[5-aminoimidazole ribonucleotide biosynthesis I]
1. 5-phospho-α-D-ribose 1-diphosphate + L-glutamine + H2O => 5-phospho-β-D-ribosylamine + diphosphate + L-glutamate (EC 2.4.2.14; PRPPAMIDOTRANS-RXN)
   enzyme: amidophosphoribosyltransferase, encoded by Manes.04G082400, Manes.11G081000
2. 5-phospho-β-D-ribosylamine + ATP + glycine => H+ + ADP + phosphate + N1-(5-phospho-β-D-ribosyl)glycinamide (EC 6.3.4.13; GLYRIBONUCSYN-RXN)
   enzyme: "phosphoribosylamine—glycine ligase", encoded by Manes.07G025100, Manes.10G116900
3. an N10-formyltetrahydrofolate + N1-(5-phospho-β-D-ribosyl)glycinamide => a tetrahydrofolate + N2-formyl-N1-(5-phospho-β-D-ribosyl)glycinamide + H+ (EC 2.1.2.2; GART-RXN)
   enzyme: phosphoribosylglycinamide formyltransferase, encoded by Manes.03G134400
4. ATP + N2-formyl-N1-(5-phospho-β-D-ribosyl)glycinamide + L-glutamine + H2O => H+ + L-glutamate + ADP + phosphate + 2-(formamido)-N1-(5-phospho-β-D-ribosyl)acetamidine (EC 6.3.5.3; FGAMSYN-RXN)
   enzyme: phosphoribosylformylglycinamide synthetase, encoded by Manes.10G027300
5. ATP + 2-(formamido)-N1-(5-phospho-β-D-ribosyl)acetamidine => H+ + ADP + phosphate + 5-amino-1-(5-phospho-β-D-ribosyl)imidazole (EC 6.3.3.1; AIRS-RXN)
   enzyme: phosphoribosylformylglycinamide cyclo-ligase, encoded by Manes.01G225900, Manes.05G001800
[inosine-5'-phosphate biosynthesis II]
6. 5-amino-1-(5-phospho-β-D-ribosyl)imidazole + CO2 <=> 2 H+ + 5-amino-1-(5-phospho-D-ribosyl)imidazole-4-carboxylate (EC 4.1.1.21; AIRCARBOXY-RXN)
   enzyme: phosphoribosylaminoimidazole carboxylase, encoded by Manes.15G108700
7. ATP + 5-amino-1-(5-phospho-D-ribosyl)imidazole-4-carboxylate + L-aspartate => H+ + ADP + phosphate + 5'-phosphoribosyl-4-(N-succinocarboxamide)-5-aminoimidazole (EC 6.3.2.6; SAICARSYN-RXN)
   enzyme: phosphoribosylaminoimidazole-succinocarboxamide synthase, encoded by Manes.02G148000, Manes.18G062300
8. 5'-phosphoribosyl-4-(N-succinocarboxamide)-5-aminoimidazole => fumarate + 5-amino-1-(5-phospho-D-ribosyl)imidazole-4-carboxamide (EC 4.3.2.2; AICARSYN-RXN)
   enzyme: 5'-phosphoribosyl-4-(N-succinocarboxamide)-5-aminoimidazole lyase, encoded by Manes.07G124700, Manes.10G018200
9. an N10-formyltetrahydrofolate + 5-amino-1-(5-phospho-D-ribosyl)imidazole-4-carboxamide => a tetrahydrofolate + 5-formamido-1-(5-phospho-D-ribosyl)-imidazole-4-carboxamide (EC 2.1.2.3; AICARTRANSFORM-RXN)
   enzyme: AICAR transformylase, encoded by Manes.08G044300
10. 5-formamido-1-(5-phospho-D-ribosyl)-imidazole-4-carboxamide => IMP + H2O (EC 3.5.4.10; IMPCYCLOHYDROLASE-RXN)
   enzyme: IMP cyclohydrolase, encoded by Manes.08G044300
[guanosine ribonucleotides de novo biosynthesis]
11. IMP + H2O + NAD+ <=> XMP + NADH + H+ (EC 1.1.1.205; IMP-DEHYDROG-RXN)
   enzyme: IMP dehydrogenase, encoded by Manes.03G079800
12. XMP + H2O + L-glutamine + ATP => 2 H+ + L-glutamate + GMP + diphosphate + AMP (EC 6.3.5.2; GMP-SYN-GLUT-RXN)
   enzyme: xanthosine-5'-phosphate:L-glutamine amido-ligase (AMP-forming), encoded by Manes.08G013300, Manes.02G019600
13. ATP + GMP <=> ADP + GDP (EC 2.7.4.8; GUANYL-KIN-RXN)
   enzyme: guanylate kinase, encoded by Manes.03G186400, Manes.08G049000, Manes.09G025300
14. ATP + GDP => ADP + GTP (EC 2.7.4.6; GDPKIN-RXN)
   enzyme: GDP kinase, encoded by Manes.14G055000, Manes.06G115500
   enzyme: nucleoside-diphosphate kinase, encoded by Manes.14G034500, Manes.05G056000, Manes.04G147100, Manes.02G009500, Manes.01G273800, Manes.01G048900
[guanosine deoxyribonucleotides de novo biosynthesis I]
15. GDP + a reduced thioredoxin => dGDP + an oxidized thioredoxin + H2O (EC 1.17.4.1; GDPREDUCT-RXN)
   no enzyme is linked to this step in the database
16. ATP + dGDP => ADP + dGTP (EC 2.7.4.6; DGDPKIN-RXN)
   enzyme: nucleoside-diphosphate kinase, encoded by Manes.14G055000, Manes.14G034500, Manes.06G115500, Manes.04G147100, Manes.02G009500, Manes.01G273800, Manes.01G048900
   enzyme: dGDP kinase, encoded by Manes.05G056000
[adenosine ribonucleotides de novo biosynthesis]
17. L-aspartate + IMP + GTP => adenylosuccinate + phosphate + GDP + 2 H+ (EC 6.3.4.4; ADENYLOSUCCINATE-SYNTHASE-RXN)
   enzyme: adenylosuccinate synthetase, encoded by Manes.09G028800
18. adenylosuccinate => AMP + fumarate (EC 4.3.2.2; AMPSYN-RXN)
   enzyme: adenylosuccinate lyase, encoded by Manes.07G124700, Manes.10G018200
19. ATP [in] + H2O [in] + 3 H+ [in] <=> ADP [in] + phosphate [in] + 4 H+ [out] (EC 7.1.2.2; ATPSYN-RXN; location: inner membrane (sensu Gram-negative Bacteria))
   enzyme: ATP synthase, encoded by Manes.01G148200, Manes.02G106800, Manes.02G188100, Manes.02G196400, Manes.05G195000, Manes.06G062900, Manes.06G084900, Manes.06G177500, Manes.07G050600, Manes.07G088000, Manes.07G101100, Manes.08G064200, Manes.09G068900, Manes.09G128600, Manes.10G045500, Manes.11G098900, Manes.14G008200, Manes.14G085400, Manes.14G110100, Manes.15G071200, Manes.16G007000, Manes.17G024500
20. ATP + AMP <=> 2 ADP (EC 2.7.4.3; ADENYL-KIN-RXN)
   enzyme: adenylate kinase, encoded by Manes.02G199500, Manes.04G024900, Manes.06G117800, Manes.07G104800, Manes.09G167100, Manes.10G040400, Manes.13G016600, Manes.14G053000, Manes.14G053400, Manes.14G139700, Manes.15G158900, Manes.17G104800
[adenosine deoxyribonucleotides de novo biosynthesis]
21. ADP + a reduced thioredoxin => dADP + an oxidized thioredoxin + H2O (EC 1.17.4.1; ADPREDUCT-RXN)
   no enzyme is linked to this step in the database
22. ATP + dADP => ADP + dATP (EC 2.7.4.6; DADPKIN-RXN)
   enzyme: nucleoside-diphosphate kinase, encoded by Manes.14G055000, Manes.14G034500, Manes.06G115500, Manes.04G147100, Manes.02G009500, Manes.01G273800, Manes.01G048900
   enzyme: dADP kinase, encoded by Manes.05G056000

Genes (63): Manes.04G082400, Manes.11G081000, Manes.07G025100, Manes.10G116900, Manes.03G134400, Manes.10G027300, Manes.01G225900, Manes.05G001800, Manes.15G108700, Manes.02G148000, Manes.18G062300, Manes.07G124700, Manes.10G018200, Manes.08G044300, Manes.03G079800, Manes.08G013300, Manes.02G019600, Manes.03G186400, Manes.08G049000, Manes.09G025300, Manes.14G055000, Manes.14G034500, Manes.06G115500, Manes.05G056000, Manes.04G147100, Manes.02G009500, Manes.01G273800, Manes.01G048900, Manes.09G028800, Manes.01G148200, Manes.02G106800, Manes.02G188100, Manes.02G196400, Manes.05G195000, Manes.06G062900, Manes.06G084900, Manes.06G177500, Manes.07G050600, Manes.07G088000, Manes.07G101100, Manes.08G064200, Manes.09G068900, Manes.09G128600, Manes.10G045500, Manes.11G098900, Manes.14G008200, Manes.14G085400, Manes.14G110100, Manes.15G071200, Manes.16G007000, Manes.17G024500, Manes.02G199500, Manes.04G024900, Manes.06G117800, Manes.07G104800, Manes.09G167100, Manes.10G040400, Manes.13G016600, Manes.14G053000, Manes.14G053400, Manes.14G139700, Manes.15G158900, Manes.17G104800

Identifier: PWY-841
Synonyms: purine biosynthesis 2
Pathway class: Purine Nucleotide De Novo Biosynthesis
Sub-pathways: guanosine deoxyribonucleotides de novo biosynthesis I; guanosine ribonucleotides de novo biosynthesis; adenosine ribonucleotides de novo biosynthesis; adenosine deoxyribonucleotides de novo biosynthesis; inosine-5'-phosphate biosynthesis II; 5-aminoimidazole ribonucleotide biosynthesis I
Linked pathways: glycine -> glycine biosynthesis I
Evidence in the reference record: computational

Summary (from the reference record of this pathway):
Purine nucleotides participate in many aspects of cellular metabolism including the structure of DNA and RNA, serving as enzyme cofactors, functioning in cellular signaling, acting as phosphate group donors, and generating cellular energy. Maintenance of the proper balance of intracellular pools of these nucleotides is critical to normal function. This occurs through a combination of de novo biosynthesis and salvage pathways for pre-existing purine bases, nucleosides and nucleotides. The de novo biosynthetic pathway for purine nucleotides is highly conserved among organisms, but its regulation and the organization of the genes encoding the enzymes vary. This fourteen step pathway contains ten steps that branch at IMP to form AMP and GMP, each in two steps. Regulation of the pathway has been well studied in microbes such as Escherichia coli, Bacillus subtilis and Saccharomyces cerevisiae, but little is known about its regulation in higher eukaryotes (metazoa and plants [PMID 8938402]). The pathway appears to vary in archaea [PMID 9150241]. Some organisms, such as the mycoplasmas, do not biosynthesize purine and pyrimidine bases de novo and must rely on salvage pathways [PMID 11737647]. In Saccharomyces cerevisiae regulation of the pathway occurs at both the enzyme level as shown in this pathway, and at the genetic level. For example, at the genetic level positive-acting regulatory proteins Bas1 and Pho2 and biosynthetic intermediates 5'-phosphoribosyl-4-(N-succinocarboxamide)-5-aminoimidazole and/or 5-amino-1-(5-phospho-D-ribosyl)imidazole-4-carboxamide are required to derepress ADE gene expression. Reviewed in [PMID 17052198] and [PMID 1574589].
